Glycolysis / Gluconeogenesis - Actinomyces sp. Chiba101
KEGG pathway actc00010
Organism: Actinomyces sp. Chiba101 (Prokaryotes > Bacteria > Actinomycetota > Actinomyces)
Projected from a reference pathway through KEGG orthologs, so not all of it need apply to this organism.
Class: Metabolism > Carbohydrate metabolism

Glycolysis (Embden-Meyerhof pathway), glucose => pyruvate (module M00001, complete in this genome)
1. alpha-D-Glucose => alpha-D-Glucose 6-phosphate. ATP + alpha-D-Glucose <=> ADP + alpha-D-Glucose 6-phosphate (R01786, EC 2.7.1.2). Catalysed by glucokinase: CHIBA101_1665, CHIBA101_2370. Alternatively: Polyphosphate + alpha-D-Glucose <=> Polyphosphate + alpha-D-Glucose 6-phosphate (R02189, EC 2.7.1.63). Catalysed by polyphosphate glucokinase: CHIBA101_0626.
2. alpha-D-Glucose 6-phosphate <=> D-Fructose 6-phosphate (R13199, EC 5.3.1.9). Catalysed by glucose-6-phosphate isomerase: CHIBA101_1216.
3. D-Fructose 6-phosphate => D-Fructose 1,6-bisphosphate. ATP + D-Fructose 6-phosphate <=> ADP + D-Fructose 1,6-bisphosphate (R00756, EC 2.7.1.11). Catalysed by 6-phosphofructokinase 1: CHIBA101_1822.
4. D-Fructose 1,6-bisphosphate <=> Glycerone phosphate + D-Glyceraldehyde 3-phosphate (R01068, EC 4.1.2.13). Catalysed by fructose-bisphosphate aldolase, class I: CHIBA101_0058; fructose-bisphosphate aldolase, class II: CHIBA101_0344.
5. Glycerone phosphate <=> D-Glyceraldehyde 3-phosphate. D-Glyceraldehyde 3-phosphate <=> Glycerone phosphate (R01015, EC 5.3.1.1). Catalysed by triosephosphate isomerase (TIM): CHIBA101_1205.
6. D-Glyceraldehyde 3-phosphate <=> 3-Phospho-D-glyceroyl phosphate. D-Glyceraldehyde 3-phosphate + Orthophosphate + NAD+ <=> 3-Phospho-D-glyceroyl phosphate + NADH + H+ (R01061, EC 1.2.1.12). Catalysed by glyceraldehyde 3-phosphate dehydrogenase (phosphorylating): CHIBA101_1203.
7. 3-Phospho-D-glyceroyl phosphate <=> 3-Phospho-D-glycerate. ATP + 3-Phospho-D-glycerate <=> ADP + 3-Phospho-D-glyceroyl phosphate (R01512, EC 2.7.2.3). Catalysed by phosphoglycerate kinase: CHIBA101_1204.
8. 3-Phospho-D-glycerate <=> 2-Phospho-D-glycerate. 2-Phospho-D-glycerate <=> 3-Phospho-D-glycerate (R01518, EC 5.4.2.11). Catalysed by 2,3-bisphosphoglycerate-dependent phosphoglycerate mutase: CHIBA101_0282.
9. 2-Phospho-D-glycerate <=> Phosphoenolpyruvate. 2-Phospho-D-glycerate <=> Phosphoenolpyruvate + H2O (R00658, EC 4.2.1.11). Catalysed by enolase 1/2/3: CHIBA101_2141.
10. Phosphoenolpyruvate => Pyruvate. ATP + Pyruvate <=> ADP + Phosphoenolpyruvate (R00200, EC 2.7.1.40). Catalysed by pyruvate kinase: CHIBA101_1166.

Pyruvate oxidation, pyruvate => acetyl-CoA (module M00307, complete in this genome)
1. Pyruvate + Thiamin diphosphate => 2-(alpha-Hydroxyethyl)thiamine diphosphate. Pyruvate + Thiamin diphosphate <=> 2-(alpha-Hydroxyethyl)thiamine diphosphate + CO2 (R00014, EC 1.2.4.1). Catalysed by pyruvate dehydrogenase E1 component: CHIBA101_1422.
2. 2-(alpha-Hydroxyethyl)thiamine diphosphate + Enzyme N6-(lipoyl)lysine <=> [Dihydrolipoyllysine-residue acetyltransferase] S-acetyldihydrolipoyllysine + Thiamin diphosphate (R03270, EC 1.2.4.1). Catalysed by pyruvate dehydrogenase E1 component: CHIBA101_1422.
3. [Dihydrolipoyllysine-residue acetyltransferase] S-acetyldihydrolipoyllysine <=> Acetyl-CoA + Enzyme N6-(dihydrolipoyl)lysine. Acetyl-CoA + Enzyme N6-(dihydrolipoyl)lysine <=> CoA + [Dihydrolipoyllysine-residue acetyltransferase] S-acetyldihydrolipoyllysine (R02569, EC 2.3.1.12). Catalysed by pyruvate dehydrogenase E2 component (dihydrolipoyllysine-residue acetyltransferase): CHIBA101_1391.
* Alternative to steps 1-3: Pyruvate => Acetyl-CoA. Pyruvate + CoA + NAD+ <=> Acetyl-CoA + CO2 + NADH + H+ (R00209, EC 1.2.1.104). Catalysed by pyruvate dehydrogenase E1 component: CHIBA101_1422; dihydrolipoyl dehydrogenase: CHIBA101_1390; pyruvate dehydrogenase E2 component (dihydrolipoyllysine-residue acetyltransferase): CHIBA101_1391.
4. Enzyme N6-(dihydrolipoyl)lysine <=> Enzyme N6-(lipoyl)lysine. Enzyme N6-(dihydrolipoyl)lysine + NAD+ <=> Enzyme N6-(lipoyl)lysine + NADH + H+ (R07618, EC 1.8.1.4). Catalysed by dihydrolipoyl dehydrogenase: CHIBA101_1390.

Gluconeogenesis, oxaloacetate => fructose-6P (module M00003, partly present)
1. Oxaloacetate => Phosphoenolpyruvate. GTP + Oxaloacetate <=> GDP + Phosphoenolpyruvate + CO2 (R00431, EC 4.1.1.32). Catalysed by phosphoenolpyruvate carboxykinase (GTP): CHIBA101_0354. Alternatively: ITP + Oxaloacetate <=> IDP + Phosphoenolpyruvate + CO2 (R00726, EC 4.1.1.32). Catalysed by phosphoenolpyruvate carboxykinase (GTP): CHIBA101_0354.
2. Phosphoenolpyruvate <=> 2-Phospho-D-glycerate. Reaction R00658 (CHIBA101_2141), as in step 9 of module M00001.
3. 2-Phospho-D-glycerate <=> 3-Phospho-D-glycerate. Reaction R01518 (CHIBA101_0282), as in step 8 of module M00001.
4. 3-Phospho-D-glycerate <=> 3-Phospho-D-glyceroyl phosphate. Reaction R01512 (CHIBA101_1204), as in step 7 of module M00001.
5. 3-Phospho-D-glyceroyl phosphate <=> D-Glyceraldehyde 3-phosphate. Reaction R01061 (CHIBA101_1203), as in step 6 of module M00001.
6. D-Glyceraldehyde 3-phosphate <=> Glycerone phosphate. Reaction R01015 (CHIBA101_1205), as in step 5 of module M00001.
7. Glycerone phosphate + D-Glyceraldehyde 3-phosphate <=> D-Fructose 1,6-bisphosphate. Reaction R01068 (CHIBA101_0058, CHIBA101_0344), as in step 4 of module M00001.
8. D-Fructose 1,6-bisphosphate => D-Fructose 6-phosphate. Reaction R00762. No gene is listed for this step.

Further reactions
* alpha-D-Glucose <=> beta-D-Glucose (R01602, EC 5.1.3.3). Catalysed by aldose 1-epimerase: CHIBA101_0549.
* beta-D-Glucose => beta-D-Glucose 6-phosphate. ATP + beta-D-Glucose <=> ADP + beta-D-Glucose 6-phosphate (R01600, EC 2.7.1.2). Catalysed by glucokinase: CHIBA101_1665, CHIBA101_2370.
* beta-D-Glucose => beta-D-Glucose 6-phosphate. Polyphosphate + beta-D-Glucose <=> Polyphosphate + beta-D-Glucose 6-phosphate (R02187, EC 2.7.1.63). Catalysed by polyphosphate glucokinase: CHIBA101_0626.
* alpha-D-Glucose 6-phosphate <=> beta-D-Glucose 6-phosphate (R02739, EC 5.1.3.15, 5.3.1.9). Catalysed by glucose-6-phosphate 1-epimerase: CHIBA101_1134; glucose-6-phosphate isomerase: CHIBA101_1216.
* alpha-D-Glucose 6-phosphate <=> beta-D-Fructose 6-phosphate (R02740, EC 5.3.1.9). Catalysed by glucose-6-phosphate isomerase: CHIBA101_1216.
* D-Fructose 6-phosphate <=> D-Fructose 1,6-bisphosphate. Diphosphate + D-Fructose 6-phosphate <=> Orthophosphate + D-Fructose 1,6-bisphosphate (R00764, EC 2.7.1.90). Catalysed by diphosphate-dependent phosphofructokinase: CHIBA101_1092.
* Pyruvate <=> Phosphoenolpyruvate. ATP + Pyruvate + Orthophosphate <=> AMP + Phosphoenolpyruvate + Diphosphate (R00206, EC 2.7.9.1). Catalysed by pyruvate, orthophosphate dikinase: CHIBA101_0447.
* (S)-Lactate <=> Pyruvate. (S)-Lactate + NAD+ <=> Pyruvate + NADH + H+ (R00703, EC 1.1.1.27). Catalysed by L-lactate dehydrogenase: CHIBA101_1581.
* D-Glucose 1-phosphate <=> alpha-D-Glucose 6-phosphate (R00959, EC 5.4.2.2). Catalysed by phosphoglucomutase: CHIBA101_0049.
* D-Glucose => alpha-D-Glucose 6-phosphate. Protein N(pi)-phospho-L-histidine + D-Glucose <=> Protein histidine + alpha-D-Glucose 6-phosphate (R02738, EC 2.7.1.199). Catalysed by sugar PTS system EIIA component: CHIBA101_1813.
* Salicin => Salicin 6-phosphate. Protein N(pi)-phospho-L-histidine + Salicin <=> Protein histidine + Salicin 6-phosphate (R04394, EC 2.7.1.-). Catalysed by sugar PTS system EIIA component: CHIBA101_1813.
* Salicin 6-phosphate => beta-D-Glucose 6-phosphate. Salicin 6-phosphate + H2O <=> Salicyl alcohol + beta-D-Glucose 6-phosphate (R05134, EC 3.2.1.86). Catalysed by 6-phospho-beta-glucosidase: CHIBA101_1197.
* Arbutin => Arbutin 6-phosphate. Protein N(pi)-phospho-L-histidine + Arbutin <=> Protein histidine + Arbutin 6-phosphate (R05132, EC 2.7.1.-). Catalysed by sugar PTS system EIIA component: CHIBA101_1813.
* Arbutin 6-phosphate => beta-D-Glucose 6-phosphate. Arbutin 6-phosphate + H2O <=> Hydroquinone + beta-D-Glucose 6-phosphate (R05133, EC 3.2.1.86). Catalysed by 6-phospho-beta-glucosidase: CHIBA101_1197.

Modules complete in this genome
* Glycolysis, core module involving three-carbon compounds (M00002)
* Glycolysis (Embden-Meyerhof pathway), glucose => pyruvate (M00001)
* Pyruvate oxidation, pyruvate => acetyl-CoA (M00307)
